Glutathione biosynthesis in Botryotinia convoluta

Class: Sulfur metabolism. Proteins placed by automatic annotation (unreviewed entries).

Sub-pathway: glutathione from L-cysteine and L-glutamate
Step 1 of 2: glutamate--cysteine ligase (EC 6.3.2.2). Genes: BCON_0122g00180 (A0A4Z1HWS9)
  L-cysteine + L-glutamate + ATP = gamma-L-glutamyl-L-cysteine + ADP + phosphate + H(+) [RHEA:13285]
Step 2 of 2: glutathione synthase (EC 6.3.2.3). Genes: BCON_0042g00010 (A0A4Z1IGI7)
  gamma-L-glutamyl-L-cysteine + glycine + ATP = glutathione + ADP + phosphate + H(+) [RHEA:13557]

Not placed at a step:
Other members. Genes: BCON_0034g00490 (A0A4Z1IUZ2)
